Spliceosome - Pezoporus occidentalis (night parrot)
KEGG pathway pocc03040
Organism: Pezoporus occidentalis (night parrot) (Eukaryotes > Animals > Birds > Psittaciformes)
Derived from the reference map by orthology, which does not show that the pathway is active here.
Only part of this genome's gene assignments is listed here.
Class: Genetic Information Processing > Transcription

[Genes]
HSPA8 (134158652): heat shock 70kDa protein 1/6/8 [K03283]
SNW1 (134172766): SNW domain-containing protein 1 [K06063]
PPIE (134169973): peptidyl-prolyl isomerase E (cyclophilin E) [K09564; EC 5.2.1.8]
PRPF19 (134174497): pre-mRNA-processing factor 19 [K10599; EC 2.3.2.27]
SNRPB (134166276): small nuclear ribonucleoprotein B and B' [K11086]
SNRPD1 (134167070): small nuclear ribonucleoprotein D1 [K11087]
SNRPA (134155203): U1 small nuclear ribonucleoprotein A [K11091]
SNRPA1 (134176008): U2 small nuclear ribonucleoprotein A' [K11092]
SNRPB2 (134159709): U2 small nuclear ribonucleoprotein B'' [K11094]
SNRPE (134157040): small nuclear ribonucleoprotein E [K11097]
SNRPF (134159874): small nuclear ribonucleoprotein F [K11098]
LSM3 (134173342): U6 snRNA-associated Sm-like protein LSm3 [K12622]
LSM4 (134171779): U6 snRNA-associated Sm-like protein LSm4 [K12623]
LSM6 (134155537): U6 snRNA-associated Sm-like protein LSm6 [K12625]
LSM7 (134163639): U6 snRNA-associated Sm-like protein LSm7 [K12626]
LSM8 (134159087): U6 snRNA-associated Sm-like protein LSm8 [K12627]
PRPF4 (134162333): U4/U6 small nuclear ribonucleoprotein PRP4 [K12662]
PPIL1 (134173084): peptidyl-prolyl cis-trans isomerase-like 1 [K12733; EC 5.2.1.8]
HNRNPA3 (134162226): heterogeneous nuclear ribonucleoprotein A1/A3 [K12741]
DHX38 (134160738): pre-mRNA-splicing factor ATP-dependent RNA helicase DHX38/PRP16 [K12815; EC 5.6.2.6]
DHX15 (134172908): pre-mRNA-splicing factor ATP-dependent RNA helicase DHX15/PRP43 [K12820; EC 5.6.2.6]
TCERG1 (134168264): transcription elongation regulator 1 [K12824]
SF3A1 (134168311): splicing factor 3A subunit 1 [K12825]
SF3A2 (134169166): splicing factor 3A subunit 2 [K12826]
SF3A3 (134164714): splicing factor 3A subunit 3 [K12827]
SF3B1 (134164183): splicing factor 3B subunit 1 [K12828]
SF3B3 (134158884): splicing factor 3B subunit 3 [K12830]
SF3B5 (134175671): splicing factor 3B subunit 5 [K12832]
SF3B6 (134173933): pre-mRNA branch site protein p14 [K12833]
DDX42 (134166972): ATP-dependent RNA helicase DDX42 [K12835; EC 5.6.2.7]
U2AF1 (134155375): splicing factor U2AF 35 kDa subunit [K12836]
SMNDC1 (134158156): survival of motor neuron-related-splicing factor 30 [K12839]
RBM17 (134166791): splicing factor 45 [K12840]
CHERP (134163650): calcium homeostasis endoplasmic reticulum protein [K12841]
PRPF3 (134159326): U4/U6 small nuclear ribonucleoprotein PRP3 [K12843]
SNU13 (134166509): U4/U6 small nuclear ribonucleoprotein SNU13 [K12845]
SNRNP27 (134164906): U4/U6.U5 tri-snRNP-associated protein 3 [K12846]
USP39 (134173563): U4/U6.U5 tri-snRNP-associated protein 2 [K12847]
ZMAT2 (134156902): U4/U6.U5 tri-snRNP component SNU23 [K12848]
PRPF38A (134165958): pre-mRNA-splicing factor 38A [K12849]
PRPF38B (134160983): pre-mRNA-splicing factor 38B [K12850]
EFTUD2 (134169450): 116 kDa U5 small nuclear ribonucleoprotein component [K12852]
PRPF6 (134175831): pre-mRNA-processing factor 6 [K12855]
PRPF8 (134162201): pre-mRNA-processing factor 8 [K12856]
CDC5L (134173961): pre-mRNA-splicing factor CDC5/CEF1 [K12860]
BCAS2 (134156981): pre-mRNA-splicing factor SPF27 [K12861]
CWC15 (134174411): protein CWC15 [K12863]
CTNNBL1 (134166281): beta-catenin-like protein 1 [K12864]
PQBP1 (134156085): polyglutamine-binding protein 1 [K12865]
ISY1 (134164681): pre-mRNA-splicing factor ISY1 [K12870]
AQR (134164008): intron-binding protein aquarius [K12874]
MAGOH (134165881): protein mago nashi [K12877]
THOC1 (134171010): THO complex subunit 1 [K12878]
THOC2 (134157955): THO complex subunit 2 [K12879]
THOC3 (134158008): THO complex subunit 3 [K12880]
ALYREF (134167613): THO complex subunit 4 [K12881]
NCBP1 (134156418): nuclear cap-binding protein subunit 1 [K12882]
SRSF1 (134162159): serine/arginine-rich splicing factor 1 [K12890]
SRSF3 (134167223): serine/arginine-rich splicing factor 3 [K12892]
SRSF7 (134161495): serine/arginine-rich splicing factor 7 [K12896]
134161496: serine/arginine-rich splicing factor 7 [K12896]
TRA2B (134157475): transformer-2 protein [K12897]
TRA2A (134165587): transformer-2 protein [K12897]
EIF4A3 (134161485): ATP-dependent RNA helicase [K13025; EC 5.6.2.7]
SF1 (134162215): splicing factor 1 [K13095]
FUS (134173294): RNA-binding protein FUS [K13098]
THOC5 (134168299): THO complex subunit 5 [K13174]
THOC7 (134169570): THO complex subunit 7 [K13176]
CASC3 (134172719): protein CASC3 [K14323]
YJU2 (134171805): splicing factor YJU2 [K28527]
